# O-Antigen repeat unit biosynthesis - Nosocomiicoccus massiliensis
KEGG pathway nmy00542
Organism: Nosocomiicoccus massiliensis (Prokaryotes > Bacteria > Bacilli > Nosocomiicoccus)
Projected from a reference pathway through KEGG orthologs, so not all of it need apply to this organism.
Class: Metabolism > Glycan biosynthesis and metabolism

O-antigen is a repetitive glycan polymer synthesized as the most variable part in the lipopolysaccharide (LPS) biosynthesis (map00541). Structural diversity of O-antigen repeat units results from genetic diversity as summarized here for completely sequenced Escherichia coli genomes, many of which are for pathogenic strains.

Genes:
  CJ229_007735: MraY family glycosyltransferase [K02851; EC 2.7.8.33, 2.7.8.35]
